Organism: Brachypodium distachyon
Source: BrachypodiumCyc table of 20230103 (computationally predicted pathway/genome database)

Steps:
1. H+ + pyruvate + D-glyceraldehyde 3-phosphate => 1-deoxy-D-xylulose 5-phosphate + CO2 (EC 2.2.1.7)
   enzyme: 1-deoxy-D-xylulose-5-phosphate synthase, encoded by Bradi1g54890, Bradi2g25550
2. 1-deoxy-D-xylulose 5-phosphate + NADPH + H+ => 2-C-methyl-D-erythritol 4-phosphate + NADP+ (EC 1.1.1.267)
   enzyme: 1-deoxy-D-xylulose 5-phosphate reductoisomerase, encoded by Bradi1g54890, Bradi2g00650
3. H+ + 2-C-methyl-D-erythritol 4-phosphate + CTP => 4-(cytidine 5'-diphospho)-2-C-methyl-D-erythritol + diphosphate (EC 2.7.7.60)
   enzyme: 2-C-methyl-D-erythritol 4-phosphate cytidylyltransferase, encoded by Bradi2g57260
4. 4-(cytidine 5'-diphospho)-2-C-methyl-D-erythritol + ATP => H+ + 2-phospho-4-(cytidine 5'-diphospho)-2-C-methyl-D-erythritol + ADP (EC 2.7.1.148)
   enzyme: 4-(cytidine 5'-diphospho)-2-C-methyl-D-erythritol kinase, encoded by Bradi2g52610
5. 2-phospho-4-(cytidine 5'-diphospho)-2-C-methyl-D-erythritol => 2-C-methyl-D-erythritol-2,4-cyclodiphosphate + CMP (EC 4.6.1.12)
   enzyme: 2-C-methyl-D-erythritol 2,4-cyclodiphosphate synthase, encoded by Bradi3g51750
6. 2-C-methyl-D-erythritol-2,4-cyclodiphosphate + a reduced flavodoxin => (E)-4-hydroxy-3-methylbut-2-en-1-yl diphosphate + an oxidized flavodoxin + H2O + H+ (EC 1.17.7.3)
   no enzyme is linked to this step in the database
7. (E)-4-hydroxy-3-methylbut-2-en-1-yl diphosphate + 2 reduced ferredoxin [iron-sulfur] cluster + 2 H+ => 3-methylbut-3-en-1-yl diphosphate + 2 oxidized ferredoxin [iron-sulfur] cluster + H2O (EC 1.17.7.4)
   enzyme: isopentenyl-diphosphate:NAD(P)+ oxidoreductase, encoded by Bradi1g09710
8. 3-methylbut-3-en-1-yl diphosphate <=> prenyl diphosphate (EC 5.3.3.2)
   enzyme: isopentenyl-diphosphate Δ-isomerase, encoded by Bradi1g25350, Bradi2g25360, Bradi3g53887
9. (E)-4-hydroxy-3-methylbut-2-en-1-yl diphosphate + 2 reduced ferredoxin [iron-sulfur] cluster + 2 H+ => prenyl diphosphate + 2 oxidized ferredoxin [iron-sulfur] cluster + H2O (EC 1.17.7.4)
   enzyme: dimethylallyl-diphosphate:NAD(P)+ oxidoreductase, encoded by Bradi1g09710
   follows step 6

Genes (10): Bradi1g54890, Bradi2g25550, Bradi2g00650, Bradi2g57260, Bradi2g52610, Bradi3g51750, Bradi1g09710, Bradi1g25350, Bradi2g25360, Bradi3g53887

This is the pathway methylerythritol phosphate pathway I

Identifier: NONMEVIPP-PWY
Synonyms: nonmevalonate isopentenyl diphosphate biosynthesis; methylerythritol phosphate degradation; MEP degradation; deoxyxylulose phosphate pathway; DOXP pathway; Rohmer pathway; isopentenyl diphosphate biosynthesis -- mevalonate-independent; nonmevalonate isoprenoid pathway; MEP pathway
Pathway class: Methylerythritol Phosphate Pathways
Part of: superpathway of geranylgeranyl diphosphate biosynthesis II (via MEP)
Linked pathways: 3-methylbut-3-en-1-yl diphosphate -> geranyl diphosphate biosynthesis -> Polyprenyl Biosynthesis; prenyl diphosphate -> geranyl diphosphate biosynthesis; D-glyceraldehyde 3-phosphate -> Glycolysis; pyruvate -> Glycolysis
Evidence in the reference record: experimental

Summary (from the reference record of this pathway):
General Information: The biosynthesis of isopentenyl diphosphate (IPP) occurs via two distinct routes: the mevalonate pathway I (MVA pathway) and the methylerythritol phosphate pathway I (MEP pathway, this pathway). In the former, IPP is synthesized from the condensation of three acetyl-CoA molecules; in contrast, in the MEP pathway IPP is synthesized via the condensation of pyruvate and D-glyceraldehyde 3-phosphate. For many years, the MVA pathway was considered to be the sole source of IPP in all living organisms, however, several inconsistencies led to the discovery of the MEP pathway in bacteria and plants. In plants the MVA pathway is located in the cytosol whilst the MEP pathway is found in plastids. In addition to the plastids of plants, the MEP pathway is present in many bacteria. However, it is not present in mammals.
